# ABC transporters - Ferrimonas balearica
KEGG pathway fbl02010
Organism: Ferrimonas balearica (Prokaryotes > Bacteria > other Gammaproteobacteria > Ferrimonas)
Genes are placed on KEGG's reference pathway by orthology. The organism may not use every step.
Class: Environmental Information Processing > Membrane transport

## Interactions and regulation (reference wiring, genes placed by orthology)
Orthophosphate is linked to the complex of Fbal_2790 [pstB]/Fbal_2381 [pstB] + Fbal_2791 [pstA]/Fbal_2382 [pstA] + Fbal_2792 [pstC]/Fbal_2383 [pstC] + Fbal_2797 [pstS]/Fbal_2384 [pstS] (relation type not given).
Tungstate is linked to the complex of Fbal_3603 [tupC] + Fbal_3602 [tupB] + Fbal_1327 [tupA]/Fbal_3601 [tupA] (relation type not given).
Orthophosphoric monoester is linked to the complex of Fbal_2139 [phnC] + Fbal_2138 [phnE] + Fbal_2140 [phnD] (relation type not given).
Capsular polysaccharide is linked to the complex of Fbal_0451 [kpsM] + Fbal_0450 [kpsT] + Fbal_0449 [kpsE] (relation type not given).
Sodium cation is linked to the complex of Fbal_1484 [natA] + Fbal_1485 [natB] (relation type not given).
Spermidine/Putrescine is linked to the complex of Fbal_1196 [potA] + Fbal_1195 [potB] + Fbal_1194 [potC] + Fbal_1193 [potD] (relation type not given).
Fe3+ is linked to the complex of Fbal_3377 [afuC] + Fbal_3378 [afuB] + Fbal_3379 [afuA] (relation type not given).
Molybdate is linked to the complex of Fbal_3615 [modC] + Fbal_3616 [modB] + Fbal_3617 [modA]/Fbal_3630 [modA]/Fbal_1328 [modA] (relation type not given).
Lipoprotein is linked to the complex of Fbal_2509 [lolD] + Fbal_2508 [lolC_E_F]/Fbal_2510 [lolC_E_F] (relation type not given).
Putrescine is linked to the complex of Fbal_1142 [potI] + Fbal_1140 [potG] + Fbal_1139 [potF] + Fbal_1141 [potH] (relation type not given).
Lipopolysaccharide is linked to the complex of Fbal_3441 [lptB] + Fbal_3260 [lptG] + Fbal_3259 [lptF] (relation type not given).
Heme is linked to the complex of Fbal_0300 [ccmA] + Fbal_0299 [ccmB] + Fbal_0298 [ccmC] (relation type not given).
L-Valine/L-Leucine/L-Isoleucine is linked to the complex of Fbal_3022 [livF] + Fbal_3027 [livG] + Fbal_3024 [livM] + Fbal_3025 [livH] + Fbal_3023 [livK] (relation type not given).
D-Methionine is linked to the complex of Fbal_2389 [metN] + Fbal_2390 [metI] + Fbal_2391 [metQ] (relation type not given).
Oligopeptide is linked to the complex of Fbal_3300 [oppF] + Fbal_3301 [oppD] + Fbal_3302 [oppC] + Fbal_3303 [oppB] + Fbal_3304 [oppA] (relation type not given).
Phospholipid is linked to the complex of Fbal_3435 [mlaF] + Fbal_3434 [mlaE] + Fbal_3432 [mlaC] + Fbal_3433 [mlaD] + Fbal_3431 [mlaB] (relation type not given).
Adenosine/Inosine/Uridine is linked to the complex of Fbal_2985 [bmpA] + Fbal_2988 [nupC] + Fbal_2986 [nupA] + Fbal_2987 [nupB] (relation type not given).
Zinc cation is linked to the complex of Fbal_1779 [znuC] + Fbal_1778 [znuB] + Fbal_1780 [znuA] (relation type not given).
AI-2/D-Ribose/D-Xylose is linked to the complex of Fbal_2715 [rbsA] + Fbal_2714 [rbsC] + Fbal_2713 [rbsB] (relation type not given).
Biotin is linked to Fbal_1007 [ecfT] (relation type not given).

## Genes
Fbal_1327: extracellular solute-binding protein [K05772]
Fbal_3601: putative sulfate transport system substrate-binding protein [K05772]
Fbal_3602: binding-protein-dependent transport systems inner membrane component [K05773]
Fbal_3603: ABC transporter related protein [K06857; EC 7.3.2.6]
Fbal_3617: molybdenum ABC transporter, periplasmic molybdate-binding protein [K02020]
Fbal_3630: molybdenum ABC transporter, periplasmic molybdate-binding protein [K02020]
Fbal_1328: molybdenum ABC transporter, periplasmic molybdate-binding protein [K02020]
Fbal_3616: molybdate ABC transporter, inner membrane subunit [K02018]
Fbal_3615: ABC transporter related protein [K02017; EC 7.3.2.5]
Fbal_3379: extracellular solute-binding protein family 1 [K02012]
Fbal_3378: binding-protein-dependent transport systems inner membrane component [K02011]
Fbal_3377: ABC transporter related protein [K02010; EC 7.2.2.7]
Fbal_1193: extracellular solute-binding protein family 1 [K11069]
Fbal_1194: binding-protein-dependent transport systems inner membrane component [K11070]
Fbal_1195: binding-protein-dependent transport systems inner membrane component [K11071]
Fbal_1196: spermidine/putrescine ABC transporter ATPase subunit [K11072; EC 7.6.2.11]
Fbal_1139: extracellular solute-binding protein family 1 [K11073]
Fbal_1142: binding-protein-dependent transport systems inner membrane component [K11074]
Fbal_1141: binding-protein-dependent transport systems inner membrane component [K11075]
Fbal_1140: spermidine/putrescine ABC transporter ATPase subunit [K11076; EC 7.6.2.16]
Fbal_3432: toluene tolerance family protein [K07323]
Fbal_3433: Mammalian cell entry related domain protein [K02067]
Fbal_3434: protein of unknown function DUF140 [K02066]
Fbal_3431: hypothetical protein [K07122]
Fbal_3435: ABC transporter related protein [K02065]
Fbal_2985: nucleoside-binding protein [K07335]
Fbal_2987: nucleoside ABC transporter membrane protein [K23535]
Fbal_2988: nucleoside ABC transporter membrane protein [K23536]
Fbal_2986: nucleoside ABC transporter ATP-binding protein [K23537]
Fbal_2713: ribose-binding protein [K10439]
Fbal_2714: ribose ABC transporter membrane protein [K10440]
Fbal_2715: ribose ABC transporter ATP-binding protein [K10441; EC 7.5.2.7]
Fbal_2716: ribose transport protein RbsD [K06726; EC 5.4.99.62]
Fbal_2797: phosphate ABC transporter substrate-binding protein, PhoT family [K02040]
Fbal_2384: phosphate ABC transporter substrate-binding protein, PhoT family [K02040]
Fbal_2792: binding-protein-dependent transport systems inner membrane component [K02037]
Fbal_2383: phosphate ABC transporter membrane protein 1, PhoT family [K02037]
Fbal_2791: phosphate ABC transporter, inner membrane subunit PstA [K02038]
Fbal_2382: phosphate ABC transporter membrane protein 2, PhoT family [K02038]
Fbal_2790: phosphate ABC transporter ATP-binding protein, PhoT family [K02036; EC 7.3.2.1]
Fbal_2381: phosphate ABC transporter ATP-binding protein, PhoT family [K02036; EC 7.3.2.1]
Fbal_2140: phosphonate ABC transporter, periplasmic phosphonate-binding protein [K02044]
Fbal_2138: binding-protein-dependent transport systems inner membrane component [K02042]
Fbal_2139: ABC transporter related protein [K02041; EC 7.3.2.2]
Fbal_3023: amino acid/amide ABC transporter substrate-binding protein, HAAT family [K01999]
Fbal_3025: amino acid/amide ABC transporter membrane protein 1, HAAT family [K01997]
Fbal_3024: amino acid/amide ABC transporter membrane protein 2, HAAT family [K01998]
Fbal_3027: amino acid/amide ABC transporter ATP-binding protein 1, HAAT family [K01995]
Fbal_3022: amino acid/amide ABC transporter ATP-binding protein 2, HAAT family [K01996]
Fbal_2391: lipoprotein, YaeC family [K02073]
Fbal_2390: binding-protein-dependent transport systems inner membrane component [K02072]
Fbal_2389: D-methionine ABC transporter, ATPase subunit [K02071]
Fbal_3304: extracellular solute-binding protein family 5 [K15580]
Fbal_3303: binding-protein-dependent transport systems inner membrane component [K15581]
Fbal_3302: binding-protein-dependent transport systems inner membrane component [K15582]
Fbal_3301: oligopeptide/dipeptide ABC transporter, ATPase subunit [K15583]
Fbal_3300: oligopeptide/dipeptide ABC transporter, ATPase subunit [K10823]
Fbal_2588: extracellular solute-binding protein family 5 [K19226]
Fbal_2589: binding-protein-dependent transport systems inner membrane component [K19227]
Fbal_2590: binding-protein-dependent transport systems inner membrane component [K19228]
Fbal_2591: oligopeptide/dipeptide ABC transporter, ATPase subunit [K19229]
Fbal_2592: ABC transporter related protein [K19230]
Fbal_1780: periplasmic solute binding protein [K09815]
Fbal_1778: ABC-3 protein [K09816]
Fbal_1779: ABC transporter related protein [K09817; EC 7.2.2.20]
Fbal_1007: cobalt transport protein [K16785]
Fbal_0449: lipopolysaccharide biosynthesis protein [K10107]
Fbal_0451: ABC-2 type transporter [K09688]
Fbal_0450: ABC transporter related protein [K09689; EC 7.6.2.12]
Fbal_1485: ABC-type Na+ efflux pump, permease component [K09696]
Fbal_1484: ABC transporter related protein [K09697; EC 7.2.2.4]
Fbal_2508: lipoprotein releasing system, transmembrane protein, LolC/E family [K09808]
Fbal_2510: lipoprotein releasing system, transmembrane protein, LolC/E family [K09808]
Fbal_2509: lipoprotein releasing system, ATP-binding protein [K09810; EC 7.6.2.-]
Fbal_0297: heme exporter protein CcmD [K02196]
Fbal_0298: heme exporter protein CcmC [K02195]
Fbal_0299: heme exporter protein CcmB [K02194]
Fbal_0300: heme exporter protein CcmA [K02193; EC 7.6.2.5]
Fbal_3259: permease YjgP/YjgQ family protein [K07091]
Fbal_3260: permease YjgP/YjgQ family protein [K11720]
Fbal_3441: ABC transporter related protein [K06861; EC 7.5.2.5]
Fbal_1683: ABC-type transport system involved in multi-copper enzyme maturation, permease component [K19341]
Fbal_1682: ABC transporter related protein [K19340]
Fbal_3762: cell division protein FtsX [K09811]
Fbal_3763: cell division ATP-binding protein FtsE [K09812]
Fbal_2502: lipid A ABC exporter, fused ATPase and inner membrane subunits MsbA [K11085; EC 7.5.2.6]
Fbal_2062: ABC transporter related protein [K18889]
Fbal_2063: ABC transporter related protein [K18890]
Fbal_0604: colicin V processing peptidase [K13409]
Fbal_1830: ABC transporter related protein [K24821]
Fbal_1982: ABC transporter, CydDC cysteine exporter (CydDC-E) family, permease/ATP-binding protein CydC [K16012]
Fbal_1981: ABC transporter, CydDC cysteine exporter (CydDC-E) family, permease/ATP-binding protein CydD [K16013]
